AMP biosynthesis via salvage pathway in Aestuariivirga litoralis

Class: Purine metabolism. Proteins placed by automatic annotation (unreviewed entries).

Sub-pathway: AMP from ADP
Step 1 of 1: adenylate kinase (EC 2.7.4.3). Genes: adk (DK847_11480, A0A2W2BMH2)
  AMP + ATP = 2 ADP [RHEA:12973]

Sub-pathway: AMP from adenine
Step 1 of 1: adenine phosphoribosyltransferase (EC 2.4.2.7). Genes: apt (DK847_00855, A0A2W2BTH9)
  AMP + diphosphate = 5-phospho-alpha-D-ribose 1-diphosphate + adenine [RHEA:16609]
